Photobacterium_phosphoreum_S39_bc34 (TheMEMOLab/SalmonMicrobialGenomeAtlas_SMGA): Glutathione metabolism
Organism: Photobacterium phosphoreum
7 reactions and 13 genes.

1. (5-Glutamyl)-peptide:amino-acid 5-glutamyltransferase
   L-3-Cyanoalanine + L-glutamate + proton ⇌ gamma-Glutamyl-beta-cyanoalanine + Water  (cytosol)
   Genes: Photobacterium_phosphoreum_S39_bc34__testmultiplegenomes.RAST.CDS.1745 or Photobacterium_phosphoreum_S39_bc34__testmultiplegenomes.RAST.CDS.1746

2. (5-Glutamyl)-peptide:amino-acid 5-glutamyltransferase
   L-3-Cyanoalanine + L-glutamate + 2 proton → gamma-Glutamyl-3-aminopropiononitrile + Carbon dioxide + Water  (cytosol)
   Genes: Photobacterium_phosphoreum_S39_bc34__testmultiplegenomes.RAST.CDS.1746 or Photobacterium_phosphoreum_S39_bc34__testmultiplegenomes.RAST.CDS.1745

3. Alanyl Aminopeptidase (Cys-Gly), EC 3.4.11.1, 3.4.11.2, 3.4.11.23
   L-cysteinylglycine + Water → L-cysteine + Glycine  (cytosol)
   Genes: Photobacterium_phosphoreum_S39_bc34__testmultiplegenomes.RAST.CDS.2424 or Photobacterium_phosphoreum_S39_bc34__testmultiplegenomes.RAST.CDS.375 or (Photobacterium_phosphoreum_S39_bc34__testmultiplegenomes.RAST.CDS.3035 or Photobacterium_phosphoreum_S39_bc34__testmultiplegenomes.RAST.CDS.1471) or (Photobacterium_phosphoreum_S39_bc34__testmultiplegenomes.RAST.CDS.1234 or Photobacterium_phosphoreum_S39_bc34__testmultiplegenomes.RAST.CDS.1235)

4. Gamma-Glutamylcysteine Synthetase, EC 6.3.2.2
   ATP + L-cysteine + L-glutamate → ADP + gamma-L-Glutamyl-L-cysteine + proton + hydrogenphosphate  (cytosol)
   Genes: Photobacterium_phosphoreum_S39_bc34__testmultiplegenomes.RAST.CDS.2356

5. Glutathione Synthetase, EC 6.3.2.3
   ATP + gamma-L-Glutamyl-L-cysteine + Glycine → ADP + Reduced glutathione + proton + hydrogenphosphate  (cytosol)
   Genes: Photobacterium_phosphoreum_S39_bc34__testmultiplegenomes.RAST.CDS.1008 or Photobacterium_phosphoreum_S39_bc34__testmultiplegenomes.RAST.CDS.2273 or Photobacterium_phosphoreum_S39_bc34__testmultiplegenomes.RAST.CDS.1009

6. glutathione disulfide reductase
   2 Reduced glutathione + Nicotinamide adenine dinucleotide phosphate ⇌ Oxidized glutathione + proton + Nicotinamide adenine dinucleotide phosphate - reduced  (cytosol)
   Genes: Photobacterium_phosphoreum_S39_bc34__testmultiplegenomes.RAST.CDS.1890

7. Gamma-glutamyltransferase
   L-cysteinylglycine + L-glutamate → Reduced glutathione + Water  (cytosol)
   Genes: Photobacterium_phosphoreum_S39_bc34__testmultiplegenomes.RAST.CDS.1745 or Photobacterium_phosphoreum_S39_bc34__testmultiplegenomes.RAST.CDS.1746